DNA replication - Pseudodesulfovibrio methanolicus
KEGG pathway pmen03030
Organism: Pseudodesulfovibrio methanolicus (Prokaryotes > Bacteria > Thermodesulfobacteriota > Pseudodesulfovibrio)
Projected from a reference pathway through KEGG orthologs, so not all of it need apply to this organism.
Only part of this genome's gene assignments is listed here.
Class: Genetic Information Processing > Replication and repair

## Genes
- ligA (V8V93_10735): DNA ligase (NAD+) [K01972; EC 6.5.1.2]
- dnaB (V8V93_14470): replicative DNA helicase [K02314; EC 5.6.2.3]
- dnaG (V8V93_12385): DNA primase [K02316; EC 2.7.7.101]
- dnaE (V8V93_05185): DNA polymerase III subunit alpha [K02337; EC 2.7.7.7]
- dnaN (V8V93_02640): DNA polymerase III subunit beta [K02338; EC 2.7.7.7]
- V8V93_00445: 3'-5' exonuclease [K02342; EC 2.7.7.7]
- dnaX (V8V93_12710): DNA polymerase III subunit gamma/tau [K02343; EC 2.7.7.7]
- ssb (V8V93_10030): single-strand DNA-binding protein [K03111]
- rnhA (V8V93_00610): ribonuclease HI [K03469; EC 3.1.26.4]
